Vitamin B6 metabolism - Triticum aestivum (bread wheat)
KEGG pathway taes00750
Organism: Triticum aestivum (bread wheat) (Eukaryotes > Plants > Monocots > Grass family)
The steps and any description are KEGG's general ones. This genome's genes are matched to them by orthology.
Class: Metabolism > Metabolism of cofactors and vitamins

[Reactions]
  2-Oxo-3-hydroxy-4-phosphobutanoate <=> O-Phospho-4-hydroxy-L-threonine. O-Phospho-4-hydroxy-L-threonine + 2-Oxoglutarate <=> 2-Oxo-3-hydroxy-4-phosphobutanoate + L-Glutamate (R05085, EC 2.6.1.52). Catalysed by phosphoserine aminotransferase: 123084884, 123093205, 123098468, 123157855.
  D-Ribose 5-phosphate + D-Glyceraldehyde 3-phosphate + L-Glutamine => Pyridoxal phosphate. D-Ribose 5-phosphate + D-Glyceraldehyde 3-phosphate + L-Glutamine <=> Pyridoxal phosphate + L-Glutamate + 3 H2O + Orthophosphate (R10089, EC 4.3.3.6). Catalysed by pyridoxal 5'-phosphate synthase pdxS subunit: 123045174, 778399; pyridoxal 5'-phosphate synthase pdxT subunit: 123084744.
  O-Phospho-4-hydroxy-L-threonine => 4-Hydroxy-L-threonine. O-Phospho-4-hydroxy-L-threonine + H2O <=> 4-Hydroxy-L-threonine + Orthophosphate (R05086, EC 4.2.3.1). Catalysed by threonine synthase: 123046875, 123061812, 123066121, 123070503, 123078914, 123143647, 123182911.
  Pyridoxine <=> Pyridoxal. Pyridoxine + NADP+ <=> Pyridoxal + NADPH + H+ (R01708, EC 1.1.1.65). Catalysed by pyridoxine 4-dehydrogenase: 123048823, 123124501, 123181338.
  Pyridoxal => Pyridoxal phosphate. ATP + Pyridoxal <=> ADP + Pyridoxal phosphate (R00174, EC 2.7.1.35). Catalysed by pyridoxine kinase: 123110491.
  Pyridoxal phosphate => Pyridoxal. Pyridoxal phosphate + H2O <=> Pyridoxal + Orthophosphate (R00173, EC 3.1.3.74). Catalysed by pyridoxal phosphate phosphatase PHOSPHO2: 123061420, 123070061, 123078516, 123152356, 123154547, 123158339, 123160954, 123166781.
  Pyridoxine => Pyridoxine phosphate. ATP + Pyridoxine <=> ADP + Pyridoxine phosphate (R01909, EC 2.7.1.35). Catalysed by pyridoxine kinase: 123110491.
  Pyridoxine phosphate => Pyridoxine. Pyridoxine + Orthophosphate <=> Pyridoxine phosphate + H2O (R01911, EC 3.1.3.74). Catalysed by pyridoxal phosphate phosphatase PHOSPHO2: 123061420, 123070061, 123078516, 123152356, 123154547, 123158339, 123160954, 123166781.
  Pyridoxamine => Pyridoxamine phosphate. ATP + Pyridoxamine <=> ADP + Pyridoxamine phosphate (R02493, EC 2.7.1.35). Catalysed by pyridoxine kinase: 123110491.
  Pyridoxamine phosphate => Pyridoxamine. Pyridoxamine + Orthophosphate <=> Pyridoxamine phosphate + H2O (R02494, EC 3.1.3.74). Catalysed by pyridoxal phosphate phosphatase PHOSPHO2: 123061420, 123070061, 123078516, 123152356, 123154547, 123158339, 123160954, 123166781.

[Modules complete in this genome]
  Pyridoxal phosphate biosynthesis, R5P + glyceraldehyde-3P + glutamine => pyridoxal-P (M00916)
